Ligases: forming carbon-oxygen bonds (EC 6.1) in the metabolic network rhea_CHICK of Gallus gallus (Chicken)

- tyrosine--tRNA ligase: tRNA(Tyr) + ATP + L-tyrosine <=> diphosphate + AMP + L-Tyrosyl-tRNA(Tyr) [generic compartment 1]. Genes: RCJMB04_21p3. EC 6.1.1.1
- isoleucine--tRNA ligase: tRNA(Ile) + L-isoleucine + ATP <=> diphosphate + AMP + L-Isoleucyl-tRNA(Ile) [generic compartment 1]. Genes: IARS2. EC 6.1.1.5
- cysteine--tRNA ligase: tRNA(Cys) + ATP + L-cysteine <=> diphosphate + AMP + L-Cysteinyl-tRNA(Cys) [generic compartment 1]. Genes: CARS. EC 6.1.1.16
- glutamate--tRNA(Gln) ligase: tRNA(Glx) + ATP + L-glutamate <=> L-glutamyl-tRNA(Glx) + diphosphate + AMP [generic compartment 1]. Genes: EARS2. EC 6.1.1.24
- phenylalanine--tRNA ligase: tRNA(Phe) + ATP + L-phenylalanine <=> diphosphate + AMP + L-Phenylalanyl-tRNA(Phe) [generic compartment 1]. Genes: FARSA. EC 6.1.1.20
- arginine--tRNA ligase: tRNA(Arg) + ATP + L-arginine <=> diphosphate + AMP + L-Arginyl-tRNA(Arg) [generic compartment 1]. Genes: RARS. EC 6.1.1.19
- glutamate--tRNA ligase: tRNA(Glu) + ATP + L-glutamate <=> diphosphate + AMP + L-Glutamyl-tRNA(Glu) [generic compartment 1]. Genes: EARS2. EC 6.1.1.17
